A KEGG organism pathway
Organism: Parvularcula bermudensis (Prokaryotes > Bacteria > Alphaproteobacteria > Parvularcula)
Derived from the reference map by orthology, which does not show that the pathway is active here.
Only part of this genome's gene assignments is listed here.

Reactions:
- L-Glutamate => L-Glutamyl 5-phosphate. ATP + L-Glutamate <=> ADP + L-Glutamyl 5-phosphate (R00239, EC 2.7.2.11). Catalysed by glutamate 5-kinase: PB2503_03812.
- L-Glutamyl 5-phosphate => L-Glutamate 5-semialdehyde. L-Glutamate 5-semialdehyde + Orthophosphate + NADP+ <=> L-Glutamyl 5-phosphate + NADPH + H+ (R03313, EC 1.2.1.41). Catalysed by glutamate-5-semialdehyde dehydrogenase: PB2503_03807.

The pathway described above: Carbapenem biosynthesis - Parvularcula bermudensis
KEGG pathway pbr00332
Class: Metabolism > Biosynthesis of other secondary metabolites
